One subsystem of Corynebacterium-Pseudopelargi (paromita98/RECONSTRUCTION-OF-GENOME-SCALE-METABOLIC-MODEL), a genome-scale metabolic model of Corynebacterium pseudopelargi: 5 reactions and 2 genes.

- Isopentenyldiphosphate ⇌ DMAPP in the cytosol. Isopentenyl-diphosphate delta3-delta2-isomerase (EC 5.3.3.2), no gene assigned.
- Isopentenyldiphosphate + DMAPP ⇌ PPi + H+ + Geranyldiphosphate in the cytosol. Dimethylallyl-diphosphate:isopentenyl-diphosphate (EC 2.5.1.1), no gene assigned.
- H+ + Isopentenyldiphosphate + Geranyldiphosphate → PPi + (2Z,6E)-Farnesyl diphosphate in the cytosol. Z-farnesyl diphosphate synthase (EC 2.5.1.68), encoded by NZ_CP033898_1_1578806_1578114.
- 7 Isopentenyldiphosphate + (2Z,6E)-Farnesyl diphosphate → 7 PPi + 9 H+ + (2Z,6Z,10Z,14Z,18Z,22Z,26Z,30Z,34E)-Decaprenyl diphosphate in the cytosol. (2Z,6E)-farnesyl-diphosphate:isopentenyl-diphosphate farnesylcistransferase (adding 7 isopentenyl units) (EC 2.5.1.86), encoded by NZ_CP033898_1_679531_680259.
- Isopentenyl phosphate ⇌ DMAP in the cytosol. Isopentenyl phosphate isomerase (EC 5.3.3.2), no gene assigned.

Subsystem: mono-trans, poly-cis decaprenyl phosphate biosynthesis